Polypeptide chain elongation in Pseudomonas poae

Class: Protein biosynthesis. Proteins placed by automatic annotation (unreviewed entries).

Other members. Genes: efp (CQZ99_20900, A0A2S9EEV6)
